One subsystem of AGORA2 Bacteroides uniformis ERR1022322, a genome-scale metabolic model of Bacteroides uniformis ERR1022322, version 2.01: 25 reactions and 21 genes.

- chorismate + L-glutamine → 4-amino-4-deoxychorismate + L-glutamate in the cytosol. 4-amino-4-deoxychorismate synthase (EC 2.6.1.85), encoded by ERR1022322.contigs.RAST.CDS.836 or ERR1022322.contigs.RAST.CDS.836 or ERR1022322.contigs.RAST.CDS.381.
- 4-amino-4-deoxychorismate → 4-Aminobenzoate + proton + Pyruvate in the cytosol. 4-aminobenzoate synthase (EC 4.1.3.38), encoded by ERR1022322.contigs.RAST.CDS.380.
- 2-Amino-4-hydroxy-6-hydroxymethyl-7,8-dihydropteridine + 4-Aminobenzoate → Dihydropteroate + Water in the cytosol. dihydropteroate synthase (EC 2.5.1.15), encoded by ERR1022322.contigs.RAST.CDS.2983.
- ATP + Dihydropteroate + L-glutamate → ADP + 7,8-Dihydrofolate + proton + hydrogenphosphate in the cytosol. dihydrofolate synthase (EC 6.3.2.12), encoded by ERR1022322.contigs.RAST.CDS.3393 and ERR1022322.contigs.RAST.CDS.3393.
- 7,8-Dihydrofolate + Nicotinamide adenine dinucleotide phosphate ⇌ Folate + Nicotinamide adenine dinucleotide phosphate - reduced in the cytosol. dihydrofolate reductase (EC 1.5.1.3), encoded by ERR1022322.contigs.RAST.CDS.4035.
- 7,8-Dihydrofolate + proton + Nicotinamide adenine dinucleotide phosphate - reduced ⇌ Nicotinamide adenine dinucleotide phosphate + 5,6,7,8-Tetrahydrofolate in the cytosol. Dihydrofolate Reductase (EC 1.5.1.3), encoded by ERR1022322.contigs.RAST.CDS.4035.
- ATP + L-glutamate + 5,6,7,8-Tetrahydrofolate → ADP + proton + hydrogenphosphate + Tetrahydrofolyl-[Glu](2) in the cytosol. TetrahydrofolateL-glutamate gamma-ligase (ADP-forming) (EC 6.3.2.17), encoded by ERR1022322.contigs.RAST.CDS.3393 and ERR1022322.contigs.RAST.CDS.3393.
- ATP + Formate + 5,6,7,8-Tetrahydrofolate → 10-Formyltetrahydrofolate + ADP + hydrogenphosphate in the cytosol. Formate-Tetrahydrofolate Ligase (EC 6.3.2.17), encoded by ERR1022322.contigs.RAST.CDS.2805.
- 10-Formyltetrahydrofolate + ATP + 4 L-glutamate → 10-formyltetrahydrofolate-[Glu](5) + ADP + 3 Water + proton + hydrogenphosphate in the cytosol. Folylpolyglutamate Synthetase (10Fthf) (EC 6.3.2.17), encoded by ERR1022322.contigs.RAST.CDS.3393 and ERR1022322.contigs.RAST.CDS.3393.
- 10-Formyltetrahydrofolate + Water → Formate + proton + 5,6,7,8-Tetrahydrofolate in the cytosol. formyltetrahydrofolate deformylase (EC 3.5.1.10), encoded by ERR1022322.contigs.RAST.CDS.3417.
- 5-Formiminotetrahydrofolate + L-glutamate ⇌ N-Formimidoyl-L-glutamate + proton + 5,6,7,8-Tetrahydrofolate in the cytosol. Glutamate formiminotransferase (EC 2.1.2.5) @ Glutamate formyltransferase, encoded by ERR1022322.contigs.RAST.CDS.755.
- Water + 5,10-Methenyltetrahydrofolate ⇌ 10-Formyltetrahydrofolate + proton in the cytosol. Methenyltetrahydrofolate Cyclohydrolase (EC 3.5.4.9), encoded by ERR1022322.contigs.RAST.CDS.2805 or (ERR1022322.contigs.RAST.CDS.3718 and ERR1022322.contigs.RAST.CDS.3718).
- 2-Amino-4-hydroxy-6-hydroxymethyl-7,8-dihydropteridine diphosphate + 4-Aminobenzoate → Dihydropteroate + Diphosphate in the cytosol. dihydropteroate synthase (EC 2.5.1.15), encoded by ERR1022322.contigs.RAST.CDS.2983.
- 7,8-dihydroneopterin 3-triphosphate(4-) + 3 Water → Dihydroneopterin + 2 proton + 3 hydrogenphosphate in the cytosol. alkaline phosphatase (Dihydroneopterin) (EC 3.1.3.1), encoded by ERR1022322.contigs.RAST.CDS.3911 or ERR1022322.contigs.RAST.CDS.1119 or ERR1022322.contigs.RAST.CDS.2994.
- Dihydroneopterin → 2-Amino-4-hydroxy-6-hydroxymethyl-7,8-dihydropteridine + glycolaldehyde in the cytosol. dihydroneopterin aldolase (EC 4.1.2.25), encoded by ERR1022322.contigs.RAST.CDS.4109.
- 2-Amino-4-hydroxy-6-hydroxymethyl-7,8-dihydropteridine + ATP → 2-Amino-4-hydroxy-6-hydroxymethyl-7,8-dihydropteridine diphosphate + AMP + proton in the cytosol. 2-amino-4-hydroxy-6-hydroxymethyldihydropteridine diphosphokinase (EC 2.7.6.3), encoded by ERR1022322.contigs.RAST.CDS.2813 or ERR1022322.contigs.RAST.CDS.1620.
- meso-2,6-Diaminoheptanedioate + Water + Nicotinamide adenine dinucleotide phosphate ⇌ proton + L-2-Amino-6-oxopimelate + Nicotinamide adenine dinucleotide phosphate - reduced + Ammonium in the cytosol. Meso-diaminopimelate D-dehydrogenase (EC 1.4.1.16), encoded by ERR1022322.contigs.RAST.CDS.3987.
- 5-Formiminotetrahydrofolate + 2 proton ⇌ 5,10-Methenyltetrahydrofolate + Ammonium in the cytosol. Formiminotetrahydrofolate Cyclodeaminase (Ec 4.3.1.4) (EC 3.2.1.18), encoded by ERR1022322.contigs.RAST.CDS.757.
- 5,10-Methylenetetrahydrofolate + Nicotinamide adenine dinucleotide phosphate ⇌ 5,10-Methenyltetrahydrofolate + Nicotinamide adenine dinucleotide phosphate - reduced in the cytosol. Methylenetetrahydrofolate Dehydrogenase (NADP) (EC 1.5.1.5), encoded by ERR1022322.contigs.RAST.CDS.3718 and ERR1022322.contigs.RAST.CDS.3718.
- 5-formyltetrahydrofolate(2-) + ATP → ADP + 5,10-Methenyltetrahydrofolate + hydrogenphosphate in the cytosol. 5-Formethyltetrahydrofolate Cyclo-Ligase (EC 6.3.3.2), encoded by ERR1022322.contigs.RAST.CDS.1557.
- 5-Methyltetrahydrofolate + Nicotinamide adenine dinucleotide phosphate ⇌ 2 proton + 5,10-Methylenetetrahydrofolate + Nicotinamide adenine dinucleotide phosphate - reduced in the cytosol. methylenetetrahydrofolate reductase NADPH2 (EC 1.5.1.20), encoded by ERR1022322.contigs.RAST.CDS.1301.
- GTP + Water → Formamidopyrimidine nucleoside triphosphate in the cytosol. GTP 7, 8-8, 9-Dihydrolase (EC 3.5.4.16), encoded by ERR1022322.contigs.RAST.CDS.1138.
- Formamidopyrimidine nucleoside triphosphate + Water → 2,5-Diaminopyrimidine nucleoside triphosphate + Formate + proton in the cytosol. Formamidopyrimidine Nucleoside Triphosphate 7, 8-8, 9-Dihydrolase (EC 3.5.4.16), encoded by ERR1022322.contigs.RAST.CDS.1138.
- 2,5-Diaminopyrimidine nucleoside triphosphate → 2,5-Diamino-6-(5-triphosphoryl-3,4-trihydroxy-2-oxopentyl)- amino-4-oxopyrimidine in the cytosol. GTP 7, 8-8, 9-Dihydrolase (EC 3.5.4.16), encoded by ERR1022322.contigs.RAST.CDS.1138.
- 7,8-dihydroneopterin 3-triphosphate(4-) + Water → 2,5-Diamino-6-(5-triphosphoryl-3,4-trihydroxy-2-oxopentyl)- amino-4-oxopyrimidine in the cytosol. 2-Amino-4-Hydroxy-6- (Erythro-1, 2, 3-Trihydroxypropyl) Dihydropteridine Triphosphate 7, 8-8, 9-Dihydrolase (EC 3.5.4.16), encoded by ERR1022322.contigs.RAST.CDS.1138.

Subsystem: Folate metabolism